[NiFe] hydrogenase maturation in Methylacidiphilum caldifontis

Class: Protein modification. Proteins placed by automatic annotation (unreviewed entries).

Member. Genes: A7Q10_09515 (A0A4Y8PCK3), A7Q10_06545 (A0A4Y8PFB2)
  C-terminal L-cysteinyl-[HypE protein] + carbamoyl phosphate + ATP + H2O = C-terminal S-carboxamide-L-cysteinyl-[HypE protein] + AMP + phosphate + diphosphate + H(+) [RHEA:55636]
